Adenosylcobalamin biosynthesis in Croceicoccus ponticola

Class: Cofactor biosynthesis. Proteins placed by automatic annotation (unreviewed entries).

Sub-pathway: adenosylcobalamin from cob(II)yrinate a,c-diamide
Step 2 of 7: corrinoid adenosyltransferase (EC 2.5.1.17). Genes: EKN06_08715 (A0A437GX95)
  2 cob(II)alamin + reduced [electron-transfer flavoprotein] + 2 ATP = 2 adenosylcob(III)alamin + 2 triphosphate + oxidized [electron-transfer flavoprotein] + 3 H(+) [RHEA:28671]
  2 cob(II)yrinate a,c diamide + reduced [electron-transfer flavoprotein] + 2 ATP = 2 adenosylcob(III)yrinate a,c-diamide + 2 triphosphate + oxidized [electron-transfer flavoprotein] + 3 H(+) [RHEA:11528]
